Organism: Desulfuromonas thiophila. Proteins placed by automatic annotation (unreviewed entries).

Sub-pathway: ADP-L-glycero-beta-D-manno-heptose from D-glycero-beta-D-manno-heptose 7-phosphate
Step 3 of 4: D-glycero-beta-D-manno-heptose 1-phosphate adenylyltransferase (EC 2.7.7.70); D-glycero-beta-D-manno-heptose-7-phosphate kinase (EC 2.7.1.167). Genes: hldE (SAMN05661003_10739, A0A1G7BTA1)
  D-glycero-beta-D-manno-heptose 1-phosphate + ATP + H(+) = ADP-D-glycero-beta-D-manno-heptose + diphosphate [RHEA:27465]
  D-glycero-beta-D-manno-heptose 7-phosphate + ATP = D-glycero-beta-D-manno-heptose 1,7-bisphosphate + ADP + H(+) [RHEA:27473]
Step 4 of 4: ADP-glyceromanno-heptose 6-epimerase (EC 5.1.3.20). Genes: hldD (SAMN05661003_10488, A0A1G7AK71)
  ADP-D-glycero-beta-D-manno-heptose = ADP-L-glycero-beta-D-manno-heptose [RHEA:17577]

Pathway: ADP-L-glycero-beta-D-manno-heptose biosynthesis (nucleotide-sugar biosynthesis) in Desulfuromonas thiophila.
